Organism: Intoshia linei. Proteins placed by automatic annotation (unreviewed entries).

Member: glycine hydroxymethyltransferase (EC 2.1.2.1). Genes: A3Q56_02126 (A0A177B9K5)
  (6R)-5,10-methylene-5,6,7,8-tetrahydrofolate + glycine + H2O = (6S)-5,6,7,8-tetrahydrofolate + L-serine [RHEA:15481]

Pathway: tetrahydrofolate interconversion (one-carbon metabolism) in Intoshia linei.
